Lipoic acid metabolism - Candidatus Pelagibacter ubique
KEGG pathway pub00785
Organism: Candidatus Pelagibacter ubique (Prokaryotes > Bacteria > Alphaproteobacteria > Pelagibacter)
Genes are placed on KEGG's reference pathway by orthology. The organism may not use every step.
Only part of this genome's gene assignments is listed here.
Class: Metabolism > Metabolism of cofactors and vitamins

Pyruvate oxidation, pyruvate => acetyl-CoA (module M00307, complete in this genome)
(1) Pyruvate + Thiamin diphosphate => 2-(alpha-Hydroxyethyl)thiamine diphosphate. Pyruvate + Thiamin diphosphate <=> 2-(alpha-Hydroxyethyl)thiamine diphosphate + CO2 (R00014, EC 1.2.4.1). Catalysed by pyruvate dehydrogenase E1 component: aceE (SAR11_0429).
(2) 2-(alpha-Hydroxyethyl)thiamine diphosphate + Enzyme N6-(lipoyl)lysine <=> [Dihydrolipoyllysine-residue acetyltransferase] S-acetyldihydrolipoyllysine + Thiamin diphosphate (R03270, EC 1.2.4.1). Catalysed by pyruvate dehydrogenase E1 component: aceE.
(3) [Dihydrolipoyllysine-residue acetyltransferase] S-acetyldihydrolipoyllysine => Acetyl-CoA + Enzyme N6-(dihydrolipoyl)lysine. Acetyl-CoA + Enzyme N6-(dihydrolipoyl)lysine <=> CoA + [Dihydrolipoyllysine-residue acetyltransferase] S-acetyldihydrolipoyllysine (R02569, EC 2.3.1.12). Catalysed by pyruvate dehydrogenase E2 component (dihydrolipoyllysine-residue acetyltransferase): aceF (SAR11_0430).
- Alternative to steps 1-3: Pyruvate => Acetyl-CoA. Pyruvate + CoA + NAD+ <=> Acetyl-CoA + CO2 + NADH + H+ (R00209, EC 1.2.1.104). Catalysed by pyruvate dehydrogenase E1 component: aceE; dihydrolipoyl dehydrogenase: pdhD (SAR11_0235); pyruvate dehydrogenase E2 component (dihydrolipoyllysine-residue acetyltransferase): aceF.
(4) Enzyme N6-(dihydrolipoyl)lysine <=> Enzyme N6-(lipoyl)lysine. Enzyme N6-(dihydrolipoyl)lysine + NAD+ <=> Enzyme N6-(lipoyl)lysine + NADH + H+ (R07618, EC 1.8.1.4). Catalysed by dihydrolipoyl dehydrogenase: pdhD.

Lipoic acid biosynthesis, plants and bacteria, octanoyl-ACP => dihydrolipoyl-E2/H (module M00881, complete in this genome)
(1) Octanoyl-[acp] => [Lipoyl-carrier protein E2]-N6-octanoyl-L-lysine. Octanoyl-[acp] + Lipoyl-carrier protein E2 <=> [Lipoyl-carrier protein E2]-N6-octanoyl-L-lysine + Acyl-carrier protein (R12427, EC 2.3.1.181). Catalysed by lipoyl(octanoyl) transferase: rfaL (SAR11_1090).
(2) [Lipoyl-carrier protein E2]-N6-octanoyl-L-lysine => Enzyme N6-(dihydrolipoyl)lysine. [Lipoyl-carrier protein E2]-N6-octanoyl-L-lysine + [Fe-S] cluster scaffold protein carrying a [4Fe-4S]2+ cluster + 2 S-Adenosyl-L-methionine + 2 Reduced [2Fe-2S] ferredoxin + 8 H+ <=> Enzyme N6-(dihydrolipoyl)lysine + [Fe-S] cluster scaffold protein + 2 Hydrogen sulfide + 4 Fe2+ + 2 L-Methionine + 2 5'-Deoxyadenosine + 2 Oxidized [2Fe-2S] ferredoxin (R12423, EC 2.8.1.8). Catalysed by lipoyl synthase: lipA (SAR11_0941).
(3) From the substrate of step 1: Octanoyl-[acp] => [Glycine cleavage system H]-N6-octanoyl-L-lysine. Octanoyl-[acp] + Glycine cleavage system H <=> [Glycine cleavage system H]-N6-octanoyl-L-lysine + Acyl-carrier protein (R12428, EC 2.3.1.181). Catalysed by lipoyl(octanoyl) transferase: rfaL.
(4) [Glycine cleavage system H]-N6-octanoyl-L-lysine => Dihydrolipoylprotein. [Glycine cleavage system H]-N6-octanoyl-L-lysine + [Fe-S] cluster scaffold protein carrying a [4Fe-4S]2+ cluster + 2 S-Adenosyl-L-methionine + 2 Reduced [2Fe-2S] ferredoxin + 8 H+ <=> Dihydrolipoylprotein + [Fe-S] cluster scaffold protein + 2 Hydrogen sulfide + 4 Fe2+ + 2 L-Methionine + 2 5'-Deoxyadenosine + 2 Oxidized [2Fe-2S] ferredoxin (R12424, EC 2.8.1.8). Catalysed by lipoyl synthase: lipA.

Glycine cleavage system (module M00621, complete in this genome)
(1) Glycine + Lipoylprotein <=> [Protein]-S8-aminomethyldihydrolipoyllysine + CO2 (R03425, EC 1.4.4.2). Catalysed by glycine cleavage system P protein (glycine dehydrogenase): gcvP (SAR11_0668).
(2) [Protein]-S8-aminomethyldihydrolipoyllysine + Tetrahydrofolate <=> Dihydrolipoylprotein + 5,10-Methylenetetrahydrofolate + Ammonia (R04125, EC 2.1.2.10). Catalysed by glycine cleavage system T protein (aminomethyltransferase): gcvT (SAR11_0666), SAR11_1303.
(3) Dihydrolipoylprotein <=> Lipoylprotein. Dihydrolipoylprotein + NAD+ <=> Lipoylprotein + NADH + H+ (R03815, EC 1.8.1.4). Catalysed by dihydrolipoyl dehydrogenase: pdhD.
(4) From the substrate of step 2: Glycine + Tetrahydrofolate => Ammonia + 5,10-Methylenetetrahydrofolate. Glycine + Tetrahydrofolate + NAD+ <=> 5,10-Methylenetetrahydrofolate + Ammonia + CO2 + NADH + H+ (R01221, EC 1.4.1.27). Catalysed by glycine cleavage system P protein (glycine dehydrogenase): gcvP; dihydrolipoyl dehydrogenase: pdhD; glycine cleavage system T protein (aminomethyltransferase): gcvT, SAR11_1303; glycine cleavage system H protein: gcvH (SAR11_0667).

Further reactions
- 2-Oxoglutarate + Thiamin diphosphate => 3-Carboxy-1-hydroxypropyl-ThPP. 2-Oxoglutarate + Thiamin diphosphate <=> 3-Carboxy-1-hydroxypropyl-ThPP + CO2 (R00621, EC 1.2.4.2). Catalysed by 2-oxoglutarate dehydrogenase E1 component: sucA (SAR11_0237).
- 3-Carboxy-1-hydroxypropyl-ThPP + Enzyme N6-(lipoyl)lysine <=> [Dihydrolipoyllysine-residue succinyltransferase] S-succinyldihydrolipoyllysine + Thiamin diphosphate (R03316, EC 1.2.4.2). Catalysed by 2-oxoglutarate dehydrogenase E1 component: sucA.
- [Dihydrolipoyllysine-residue succinyltransferase] S-glutaryldihydrolipoyllysine => Enzyme N6-(dihydrolipoyl)lysine + Glutaryl-CoA. Glutaryl-CoA + Enzyme N6-(dihydrolipoyl)lysine <=> CoA + [Dihydrolipoyllysine-residue succinyltransferase] S-glutaryldihydrolipoyllysine (R02571, EC 2.3.1.61). Catalysed by 2-oxoglutarate dehydrogenase E2 component (dihydrolipoamide succinyltransferase): sucB (SAR11_0236).
- [Dihydrolipoyllysine-residue succinyltransferase] S-succinyldihydrolipoyllysine => Succinyl-CoA + Enzyme N6-(dihydrolipoyl)lysine. Succinyl-CoA + Enzyme N6-(dihydrolipoyl)lysine <=> CoA + [Dihydrolipoyllysine-residue succinyltransferase] S-succinyldihydrolipoyllysine (R02570, EC 2.3.1.61). Catalysed by 2-oxoglutarate dehydrogenase E2 component (dihydrolipoamide succinyltransferase): sucB.

Modules complete in this genome
- Glycine cleavage system (M00621)
- Pyruvate oxidation, pyruvate => acetyl-CoA (M00307)
- Lipoic acid biosynthesis, plants and bacteria, octanoyl-ACP => dihydrolipoyl-E2/H (M00881)
